# Sesquiterpenoid and triterpenoid biosynthesis - Glacieibacterium megasporae
KEGG pathway pmea00909
Organism: Glacieibacterium megasporae (Prokaryotes > Bacteria > Alphaproteobacteria > Glacieibacterium)
The steps and any description are KEGG's general ones. This genome's genes are matched to them by orthology.
Class: Metabolism > Metabolism of terpenoids and polyketides

Sesquiterpenoids (C15 terpenoids) are a group of terpenoids consisting of three isoprene units. They are derive from farnesyl diphosphate (FPP) and can be cyclized to produce various skeletal structures. Sesquiterpenoid biosynthesis begins with the loss of diphosphate from FPP under the action of sesquiterpene synthesis enzymes, generating an allylic cation that is highly susceptible to intramolecular attacks. Cyclization of the farnesyl cation may take place onto either of the remaining double bonds with the result that 6-, 10-, or 11-membered rings may be formed. Many sesquiterpenoids have been isolated from plants, fungi, marine organisms, and Streptomyces species. This map shows a few examples of acyclic and cyclic sesquiterpenoids.

## Reactions
  Squalene <=> Diploptene (R07322, EC 5.4.99.17). Catalysed by squalene-hopene/tetraprenyl-beta-curcumene cyclase: shc (KTC28_15765).
  Squalene => Diplopterol. Squalene + H2O <=> Diplopterol (R07323, EC 4.2.1.129). Catalysed by squalene-hopene/tetraprenyl-beta-curcumene cyclase: shc.
